MapMan bin: Chromatin organisation > nucleosome remodeling > ETL1 chromatin remodeling complex > ATPase component Etl1
Species: Medicago truncatula
Database: MapMan bin assignment (PLAZA 5.0)
Identifier: 12.4.6.1
Parent bin: Chromatin organisation > nucleosome remodeling > ETL1 chromatin remodeling complex

Genes assigned to this bin (1):
- Medtr1g035330
